Pathway: Secondary bile acid biosynthesis - Microbacterium oxydans
KEGG pathway moy00121
Organism: Microbacterium oxydans (Prokaryotes > Bacteria > Actinomycetota > Microbacterium)
Derived from the reference map by orthology, which does not show that the pathway is active here.
Class: Metabolism > Lipid metabolism

## Genes
  cbh (CVS54_00163): Choloylglycine hydrolase [K01442; EC 3.5.1.24]
